Annulohypoxylon sp. FPYF3050

Carbohydrate-active enzymes of this genome, by CAZy family (locus or protein name [GenBank protein]).
Taxonomy ID: 2857486
Lineage: cellular organisms; Eukaryota; Opisthokonta; Fungi; Dikarya; Ascomycota; saccharomyceta; Pezizomycotina; leotiomyceta; sordariomyceta; Sordariomycetes; Xylariomycetidae; Xylariales; Hypoxylaceae; Annulohypoxylon; unclassified Annulohypoxylon
Glycoside Hydrolases (GH) in 260 proteins; GlycosylTransferases (GT) in 91 proteins; Polysaccharide Lyases (PL) in 12 proteins; Carbohydrate Esterases (CE) in 28 proteins; Auxiliary Activitys (AA) in 99 proteins; Carbohydrate-Binding Modules (CBM) in 42 proteins

GH1
  ABKA04_000149 [XDG00534.1]
GH2
  ABKA04_003271 [XDG03656.1]
  ABKA04_004327 (fragment) [XDG04712.1]
  ABKA04_005572 [XDG05957.1]
  ABKA04_005140 [XDG05525.1]
  ABKA04_002832 [XDG03217.1]
  ABKA04_009673 [XDG10058.1]
  ABKA04_005321 [XDG05706.1]
  ABKA04_006835 [XDG07220.1]
  ABKA04_002728 [XDG03113.1]
  ABKA04_008364 [XDG08749.1]
GH3
  ABKA04_000952 [XDG01337.1]
  ABKA04_009549 [XDG09934.1]
  ABKA04_002805 [XDG03190.1]
  ABKA04_004590 [XDG04975.1]
  ABKA04_001355 [XDG01740.1]
  ABKA04_003575 [XDG03960.1]
  ABKA04_004555 [XDG04940.1]
  ABKA04_005971 (fragment) [XDG06356.1]
  ABKA04_008381 [XDG08766.1]
  ABKA04_006562 [XDG06947.1]
  ABKA04_004811 [XDG05196.1]
  ABKA04_001000 [XDG01385.1]
  ABKA04_007874 [XDG08259.1]
  ABKA04_007093 [XDG07478.1]
  ABKA04_006974 [XDG07359.1]
  ABKA04_009370 [XDG09755.1]
  ABKA04_005273 [XDG05658.1]
  ABKA04_004287 [XDG04672.1]
  ABKA04_008319 [XDG08704.1]
  ABKA04_004076 [XDG04461.1]
  ABKA04_005973 (fragment) [XDG06358.1]
  ABKA04_001770 [XDG02155.1]
GH5
  ABKA04_005182 [XDG05567.1]
  ABKA04_000970 [XDG01355.1]
  ABKA04_005020 [XDG05405.1]
  ABKA04_004873 [XDG05258.1]
  ABKA04_005428 [XDG05813.1]
  ABKA04_001030 (fragment) [XDG01415.1]
  ABKA04_000576 [XDG00961.1]
  ABKA04_002754 [XDG03139.1]
  ABKA04_006204 [XDG06589.1]
  ABKA04_002639 [XDG03024.1]
  ABKA04_004936 [XDG05321.1]
  ABKA04_007999 [XDG08384.1]
  ABKA04_001451 [XDG01836.1]
  ABKA04_005325 [XDG05710.1]
GH6
  ABKA04_003932 [XDG04317.1]
  ABKA04_002267 [XDG02652.1]
GH7
  ABKA04_005740 [XDG06125.1]
  ABKA04_001461 [XDG01846.1]
  ABKA04_009877 [XDG10262.1]
  ABKA04_003091 [XDG03476.1]
GH10
  ABKA04_003419 [XDG03804.1]
  ABKA04_006662 [XDG07047.1]
GH11
  ABKA04_004681 [XDG05066.1]
GH13
  ABKA04_003238 [XDG03623.1]
  ABKA04_000118 [XDG00503.1]
  ABKA04_009381 (fragment) [XDG09766.1]
  ABKA04_008275 [XDG08660.1]
GH13+GH133
  ABKA04_009775 [XDG10160.1]
GH15
  ABKA04_006738 [XDG07123.1]
GH15+CBM20
  ABKA04_002593 [XDG02978.1]
GH16
  ABKA04_000179 [XDG00564.1]
  ABKA04_005731 [XDG06116.1]
  ABKA04_000426 [XDG00811.1]
  ABKA04_006965 [XDG07350.1]
  ABKA04_005250 [XDG05635.1]
  ABKA04_006628 [XDG07013.1]
  ABKA04_000737 [XDG01122.1]
  ABKA04_005255 [XDG05640.1]
  ABKA04_009800 [XDG10185.1]
  ABKA04_001650 [XDG02035.1]
  ABKA04_004282 [XDG04667.1]
  ABKA04_006967 [XDG07352.1]
  ABKA04_006718 [XDG07103.1]
  ABKA04_003798 [XDG04183.1]
  ABKA04_000688 [XDG01073.1]
GH16+CBM1
  ABKA04_009614 (fragment) [XDG09999.1]
GH17
  ABKA04_009145 [XDG09530.1]
  ABKA04_006136 [XDG06521.1]
  ABKA04_005895 [XDG06280.1]
  ABKA04_007773 [XDG08158.1]
  ABKA04_007360 [XDG07745.1]
  ABKA04_004528 [XDG04913.1]
GH18
  ABKA04_002129 [XDG02514.1]
  ABKA04_005496 [XDG05881.1]
  ABKA04_009294 (fragment) [XDG09679.1]
  ABKA04_001879 [XDG02264.1]
  ABKA04_000926 [XDG01311.1]
  ABKA04_006198 [XDG06583.1]
  ABKA04_002387 [XDG02772.1]
  ABKA04_007969 [XDG08354.1]
  ABKA04_007277 [XDG07662.1]
  ABKA04_008472 [XDG08857.1]
  ABKA04_007803 (fragment) [XDG08188.1]
  ABKA04_008215 [XDG08600.1]
  ABKA04_000059 [XDG00444.1]
  ABKA04_001455 [XDG01840.1]
  ABKA04_007828 [XDG08213.1]
  ABKA04_005167 [XDG05552.1]
GH18+CBM18+GH18
  ABKA04_000580 [XDG00965.1]
GH20
  ABKA04_000160 [XDG00545.1]
  ABKA04_006626 [XDG07011.1]
GH25
  ABKA04_004489 [XDG04874.1]
GH27
  ABKA04_005848 [XDG06233.1]
GH27+CBMnc
  ABKA04_001091 [XDG01476.1]
GH28
  ABKA04_000180 [XDG00565.1]
  ABKA04_002555 [XDG02940.1]
  ABKA04_006957 [XDG07342.1]
  ABKA04_001802 [XDG02187.1]
GH29
  ABKA04_008413 [XDG08798.1]
  ABKA04_004420 [XDG04805.1]
GH30
  ABKA04_000096 [XDG00481.1]
  ABKA04_006055 [XDG06440.1]
  ABKA04_000290 [XDG00675.1]
  ABKA04_008585 [XDG08970.1]
GH31
  ABKA04_005974 [XDG06359.1]
  ABKA04_002060 [XDG02445.1]
  ABKA04_003951 [XDG04336.1]
  ABKA04_004847 [XDG05232.1]
  ABKA04_008208 [XDG08593.1]
GH32
  ABKA04_000649 (fragment) [XDG01034.1]
GH35
  ABKA04_007472 [XDG07857.1]
  ABKA04_000623 [XDG01008.1]
  ABKA04_003637 [XDG04022.1]
  ABKA04_007279 (fragment) [XDG07664.1]
  ABKA04_002209 [XDG02594.1]
GH36
  ABKA04_002237 [XDG02622.1]
  ABKA04_007978 [XDG08363.1]
GH37
  ABKA04_004145 [XDG04530.1]
  ABKA04_010118 [XDG10503.1]
GH38
  ABKA04_006174 [XDG06559.1]
GH43
  ABKA04_008662 [XDG09047.1]
  ABKA04_002054 [XDG02439.1]
  ABKA04_002145 [XDG02530.1]
  ABKA04_002765 [XDG03150.1]
  ABKA04_008480 (fragment) [XDG08865.1]
  ABKA04_002125 [XDG02510.1]
  ABKA04_005298 [XDG05683.1]
  ABKA04_004425 [XDG04810.1]
  ABKA04_005535 [XDG05920.1]
  ABKA04_007451 [XDG07836.1]
  ABKA04_008040 [XDG08425.1]
  ABKA04_007696 [XDG08081.1]
GH43+CBM35
  ABKA04_004865 [XDG05250.1]
  ABKA04_004759 [XDG05144.1]
  ABKA04_007292 [XDG07677.1]
GH43+CBM91
  ABKA04_004026 [XDG04411.1]
  ABKA04_005943 [XDG06328.1]
  ABKA04_006306 [XDG06691.1]
GH43+CBMnc
  ABKA04_005723 (fragment) [XDG06108.1]
  ABKA04_004233 [XDG04618.1]
  ABKA04_009736 (fragment) [XDG10121.1]
GH45
  ABKA04_007933 [XDG08318.1]
GH47
  ABKA04_003706 [XDG04091.1]
  ABKA04_008062 [XDG08447.1]
  ABKA04_005043 [XDG05428.1]
  ABKA04_007937 [XDG08322.1]
  ABKA04_010083 [XDG10468.1]
  ABKA04_003469 (fragment) [XDG03854.1]
  ABKA04_009700 (fragment) [XDG10085.1]
  ABKA04_005932 [XDG06317.1]
  ABKA04_001533 [XDG01918.1]
GH51
  ABKA04_008282 [XDG08667.1]
  ABKA04_003038 [XDG03423.1]
GH53+GH17
  ABKA04_006304 [XDG06689.1]
GH54+CBM42
  ABKA04_007652 [XDG08037.1]
GH55
  ABKA04_000975 [XDG01360.1]
  ABKA04_004778 [XDG05163.1]
  ABKA04_000235 [XDG00620.1]
  ABKA04_002869 [XDG03254.1]
  ABKA04_003249 [XDG03634.1]
  ABKA04_005821 [XDG06206.1]
GH62
  ABKA04_000804 [XDG01189.1]
GH63
  ABKA04_001623 [XDG02008.1]
GH64
  ABKA04_000738 [XDG01123.1]
  ABKA04_005898 [XDG06283.1]
  ABKA04_004724 [XDG05109.1]
GH67
  ABKA04_005014 [XDG05399.1]
GH71
  ABKA04_006064 [XDG06449.1]
  ABKA04_008550 [XDG08935.1]
GH72
  ABKA04_003994 [XDG04379.1]
  ABKA04_003120 (fragment) [XDG03505.1]
  ABKA04_003294 [XDG03679.1]
  ABKA04_003046 [XDG03431.1]
GH72+CBM43
  ABKA04_002291 [XDG02676.1]
  ABKA04_005734 [XDG06119.1]
GH74
  ABKA04_005670 [XDG06055.1]
GH75
  ABKA04_005583 [XDG05968.1]
GH76
  ABKA04_007334 [XDG07719.1]
  ABKA04_005173 [XDG05558.1]
  ABKA04_001069 [XDG01454.1]
  ABKA04_001653 [XDG02038.1]
  ABKA04_008810 [XDG09195.1]
  ABKA04_004331 [XDG04716.1]
  ABKA04_008556 [XDG08941.1]
  ABKA04_003506 [XDG03891.1]
  ABKA04_006338 [XDG06723.1]
  ABKA04_007124 [XDG07509.1]
  ABKA04_009071 [XDG09456.1]
GH78
  ABKA04_001247 [XDG01632.1]
  ABKA04_005422 [XDG05807.1]
  ABKA04_008004 [XDG08389.1]
  ABKA04_001086 [XDG01471.1]
GH79
  ABKA04_007884 [XDG08269.1]
  ABKA04_005369 [XDG05754.1]
  ABKA04_002284 [XDG02669.1]
  ABKA04_008048 [XDG08433.1]
  ABKA04_003311 [XDG03696.1]
  ABKA04_008932 [XDG09317.1]
GH81
  ABKA04_005342 [XDG05727.1]
GH92
  ABKA04_008635 [XDG09020.1]
  ABKA04_007770 (fragment) [XDG08155.1]
  ABKA04_010022 [XDG10407.1]
  ABKA04_004899 [XDG05284.1]
  ABKA04_004025 [XDG04410.1]
  ABKA04_005818 (fragment) [XDG06203.1]
  ABKA04_003867 [XDG04252.1]
GH93
  ABKA04_002282 [XDG02667.1]
  ABKA04_002773 [XDG03158.1]
  ABKA04_005007 [XDG05392.1]
  ABKA04_004071 [XDG04456.1]
GH94
  ABKA04_005739 [XDG06124.1]
GH95
  ABKA04_006975 [XDG07360.1]
GH105
  ABKA04_007603 [XDG07988.1]
  ABKA04_006962 [XDG07347.1]
  ABKA04_000956 (fragment) [XDG01341.1]
GH115
  ABKA04_008571 [XDG08956.1]
GH125
  ABKA04_005584 [XDG05969.1]
  ABKA04_004922 [XDG05307.1]
  ABKA04_009502 (fragment) [XDG09887.1]
GH127
  ABKA04_003683 [XDG04068.1]
GH128
  ABKA04_002907 [XDG03292.1]
  ABKA04_009373 [XDG09758.1]
  ABKA04_009434 [XDG09819.1]
  ABKA04_007665 [XDG08050.1]
GH131
  ABKA04_000549 [XDG00934.1]
GH132
  ABKA04_006779 [XDG07164.1]
  ABKA04_010044 [XDG10429.1]
GH142
  ABKA04_009460 (fragment) [XDG09845.1]
GH152
  ABKA04_007296 [XDG07681.1]
GH154
  ABKA04_001613 [XDG01998.1]
GH195
  ABKA04_005506 [XDG05891.1]
GHnc
  ABKA04_003814 [XDG04199.1]
  ABKA04_005855 [XDG06240.1]
  ABKA04_002546 [XDG02931.1]
  ABKA04_008929 [XDG09314.1]
  ABKA04_002996 [XDG03381.1]
  ABKA04_008096 [XDG08481.1]
  ABKA04_009598 [XDG09983.1]
  ABKA04_003351 [XDG03736.1]
GT1
  ABKA04_003853 [XDG04238.1]
  ABKA04_002678 [XDG03063.1]
  ABKA04_000528 [XDG00913.1]
  ABKA04_008468 [XDG08853.1]
  ABKA04_002247 [XDG02632.1]
  ABKA04_005914 [XDG06299.1]
  ABKA04_004386 [XDG04771.1]
  ABKA04_001035 [XDG01420.1]
  ABKA04_009548 [XDG09933.1]
  ABKA04_001973 [XDG02358.1]
  ABKA04_000811 [XDG01196.1]
GT2
  ABKA04_008807 [XDG09192.1]
  ABKA04_006438 [XDG06823.1]
  ABKA04_003619 [XDG04004.1]
  ABKA04_009550 [XDG09935.1]
  ABKA04_007902 [XDG08287.1]
  ABKA04_000061 [XDG00446.1]
  ABKA04_009254 [XDG09639.1]
  ABKA04_009255 [XDG09640.1]
  ABKA04_006095 [XDG06480.1]
  ABKA04_004102 [XDG04487.1]
  ABKA04_006329 [XDG06714.1]
  ABKA04_008554 [XDG08939.1]
GT3
  ABKA04_001489 [XDG01874.1]
GT4
  ABKA04_009399 [XDG09784.1]
  ABKA04_002356 [XDG02741.1]
  ABKA04_002654 [XDG03039.1]
  ABKA04_002737 [XDG03122.1]
  ABKA04_003137 [XDG03522.1]
GT8
  ABKA04_001535 [XDG01920.1]
  ABKA04_002690 [XDG03075.1]
  ABKA04_009882 (fragment) [XDG10267.1]
GT15
  ABKA04_005701 [XDG06086.1]
  ABKA04_002133 [XDG02518.1]
  ABKA04_006817 [XDG07202.1]
  ABKA04_001733 [XDG02118.1]
  ABKA04_000027 [XDG00412.1]
  ABKA04_006410 [XDG06795.1]
GT17
  ABKA04_010114 [XDG10499.1]
GT20
  ABKA04_004835 [XDG05220.1]
  ABKA04_009745 [XDG10130.1]
  ABKA04_004880 [XDG05265.1]
GT21
  ABKA04_001255 [XDG01640.1]
GT22
  ABKA04_008661 [XDG09046.1]
  ABKA04_006652 (fragment) [XDG07037.1]
  ABKA04_000536 [XDG00921.1]
GT24
  ABKA04_004546 [XDG04931.1]
GT31
  ABKA04_006946 [XDG07331.1]
  ABKA04_002815 [XDG03200.1]
GT32
  ABKA04_007461 [XDG07846.1]
  ABKA04_002299 [XDG02684.1]
GT33
  ABKA04_008604 (fragment) [XDG08989.1]
GT34
  ABKA04_003008 (fragment) [XDG03393.1]
GT35
  ABKA04_006710 [XDG07095.1]
GT39
  ABKA04_007598 [XDG07983.1]
  ABKA04_002958 [XDG03343.1]
GT41
  ABKA04_001500 (fragment) [XDG01885.1]
GT48
  ABKA04_004531 [XDG04916.1]
GT50
  ABKA04_008303 [XDG08688.1]
GT57
  ABKA04_000715 (fragment) [XDG01100.1]
  ABKA04_009661 [XDG10046.1]
GT58
  ABKA04_008999 (fragment) [XDG09384.1]
GT59
  ABKA04_008632 (fragment) [XDG09017.1]
GT62
  ABKA04_003816 [XDG04201.1]
  ABKA04_009577 [XDG09962.1]
  ABKA04_006113 [XDG06498.1]
  ABKA04_007050 [XDG07435.1]
GT66
  ABKA04_010123 [XDG10508.1]
GT69
  ABKA04_006543 [XDG06928.1]
  ABKA04_005492 (fragment) [XDG05877.1]
GT90
  ABKA04_000410 [XDG00795.1]
  ABKA04_008055 [XDG08440.1]
  ABKA04_008584 [XDG08969.1]
  ABKA04_005196 [XDG05581.1]
  ABKA04_006948 [XDG07333.1]
GT139
  ABKA04_002132 [XDG02517.1]
GTnc
  ABKA04_000741 [XDG01126.1]
  ABKA04_001307 [XDG01692.1]
  ABKA04_010217 [XDG10602.1]
  ABKA04_006966 [XDG07351.1]
  ABKA04_007453 (fragment) [XDG07838.1]
  ABKA04_006686 [XDG07071.1]
  ABKA04_004146 [XDG04531.1]
  ABKA04_004512 [XDG04897.1]
  ABKA04_009336 [XDG09721.1]
  ABKA04_009873 [XDG10258.1]
  ABKA04_007766 (fragment) [XDG08151.1]
  ABKA04_003270 [XDG03655.1]
  ABKA04_003209 [XDG03594.1]
  ABKA04_003711 [XDG04096.1]
  ABKA04_008524 (fragment) [XDG08909.1]
PL1
  ABKA04_002393 [XDG02778.1]
  ABKA04_008819 [XDG09204.1]
PL3
  ABKA04_005066 [XDG05451.1]
PL4
  ABKA04_006065 [XDG06450.1]
  ABKA04_004691 [XDG05076.1]
  ABKA04_005465 [XDG05850.1]
  ABKA04_009072 [XDG09457.1]
  ABKA04_008581 [XDG08966.1]
PL20
  ABKA04_000618 [XDG01003.1]
  ABKA04_000865 [XDG01250.1]
PL26
  ABKA04_007863 [XDG08248.1]
PL42
  ABKA04_008494 [XDG08879.1]
CE1
  ABKA04_009344 [XDG09729.1]
  ABKA04_002437 [XDG02822.1]
  ABKA04_007704 [XDG08089.1]
  ABKA04_004823 [XDG05208.1]
  ABKA04_009447 [XDG09832.1]
CE3
  ABKA04_006445 (fragment) [XDG06830.1]
  ABKA04_003359 [XDG03744.1]
CE4
  ABKA04_000062 [XDG00447.1]
  ABKA04_006293 [XDG06678.1]
  ABKA04_004927 [XDG05312.1]
CE4+CBM18
  ABKA04_000870 [XDG01255.1]
CE5
  ABKA04_000428 [XDG00813.1]
  ABKA04_007755 [XDG08140.1]
  ABKA04_006559 [XDG06944.1]
  ABKA04_002402 [XDG02787.1]
  ABKA04_002180 [XDG02565.1]
CE8+CE8
  ABKA04_005466 (fragment) [XDG05851.1]
CE8+CE8+CE8+CE8+CE8
  ABKA04_004154 [XDG04539.1]
CE9
  ABKA04_005972 [XDG06357.1]
CE12
  ABKA04_004377 [XDG04762.1]
  ABKA04_009482 [XDG09867.1]
CE15
  ABKA04_007790 [XDG08175.1]
  ABKA04_007877 [XDG08262.1]
CE16
  ABKA04_007751 [XDG08136.1]
  ABKA04_005308 [XDG05693.1]
CEnc
  ABKA04_007510 [XDG07895.1]
  ABKA04_001339 [XDG01724.1]
AA1
  ABKA04_009969 [XDG10354.1]
  ABKA04_010236 [XDG10621.1]
  ABKA04_003638 [XDG04023.1]
  ABKA04_003065 (fragment) [XDG03450.1]
  ABKA04_005546 [XDG05931.1]
  ABKA04_009867 [XDG10252.1]
  ABKA04_010008 [XDG10393.1]
  ABKA04_007163 [XDG07548.1]
  ABKA04_004971 [XDG05356.1]
AA2
  ABKA04_005861 [XDG06246.1]
  ABKA04_005689 [XDG06074.1]
  ABKA04_009808 (fragment) [XDG10193.1]
  ABKA04_006840 (fragment) [XDG07225.1]
AA3
  ABKA04_009946 [XDG10331.1]
  ABKA04_001252 [XDG01637.1]
  ABKA04_004793 [XDG05178.1]
  ABKA04_003408 [XDG03793.1]
  ABKA04_001277 [XDG01662.1]
  ABKA04_002220 [XDG02605.1]
  ABKA04_008692 [XDG09077.1]
  ABKA04_000945 [XDG01330.1]
  ABKA04_002102 [XDG02487.1]
  ABKA04_008672 [XDG09057.1]
  ABKA04_005202 [XDG05587.1]
  ABKA04_004794 [XDG05179.1]
  ABKA04_005653 [XDG06038.1]
  ABKA04_001066 [XDG01451.1]
  ABKA04_005930 [XDG06315.1]
  ABKA04_003149 [XDG03534.1]
  ABKA04_004255 (fragment) [XDG04640.1]
  ABKA04_000957 (fragment) [XDG01342.1]
  ABKA04_006049 [XDG06434.1]
  ABKA04_005249 [XDG05634.1]
  ABKA04_007826 [XDG08211.1]
  ABKA04_001246 [XDG01631.1]
  ABKA04_004639 (fragment) [XDG05024.1]
  ABKA04_001760 [XDG02145.1]
  ABKA04_004729 [XDG05114.1]
  ABKA04_009910 (fragment) [XDG10295.1]
  ABKA04_006669 [XDG07054.1]
  ABKA04_009305 [XDG09690.1]
  ABKA04_005055 [XDG05440.1]
  ABKA04_002165 [XDG02550.1]
  ABKA04_002404 [XDG02789.1]
  ABKA04_007390 (fragment) [XDG07775.1]
  ABKA04_007689 (fragment) [XDG08074.1]
  ABKA04_001406 [XDG01791.1]
  ABKA04_000941 (fragment) [XDG01326.1]
  ABKA04_004818 [XDG05203.1]
  ABKA04_007569 (fragment) [XDG07954.1]
  ABKA04_005038 (fragment) [XDG05423.1]
  ABKA04_009292 (fragment) [XDG09677.1]
AA4
  ABKA04_007089 [XDG07474.1]
  ABKA04_008544 (fragment) [XDG08929.1]
  ABKA04_004968 [XDG05353.1]
AA5
  ABKA04_006429 [XDG06814.1]
AA6
  ABKA04_007835 [XDG08220.1]
AA7
  ABKA04_004435 [XDG04820.1]
  ABKA04_001020 [XDG01405.1]
  ABKA04_002121 [XDG02506.1]
AA8
  ABKA04_008703 [XDG09088.1]
  ABKA04_004418 [XDG04803.1]
  ABKA04_006060 [XDG06445.1]
AA8+AA3
  ABKA04_003836 [XDG04221.1]
AA8+AA3+CBM1
  ABKA04_009280 [XDG09665.1]
AA9
  ABKA04_007876 [XDG08261.1]
  ABKA04_003837 [XDG04222.1]
  ABKA04_007694 [XDG08079.1]
  ABKA04_005266 [XDG05651.1]
  ABKA04_008684 [XDG09069.1]
  ABKA04_006682 [XDG07067.1]
  ABKA04_009231 [XDG09616.1]
  ABKA04_004620 [XDG05005.1]
  ABKA04_005430 [XDG05815.1]
  ABKA04_004127 [XDG04512.1]
  ABKA04_007669 (fragment) [XDG08054.1]
  ABKA04_004394 [XDG04779.1]
  ABKA04_003550 [XDG03935.1]
  ABKA04_007654 [XDG08039.1]
  ABKA04_009039 (fragment) [XDG09424.1]
  ABKA04_007791 [XDG08176.1]
  ABKA04_005883 [XDG06268.1]
  ABKA04_008248 [XDG08633.1]
  ABKA04_006942 [XDG07327.1]
  ABKA04_000856 [XDG01241.1]
  ABKA04_008624 [XDG09009.1]
AA9+CBM1
  ABKA04_001228 [XDG01613.1]
  ABKA04_002403 (fragment) [XDG02788.1]
AA11
  ABKA04_000602 [XDG00987.1]
  ABKA04_001708 [XDG02093.1]
  ABKA04_002828 [XDG03213.1]
AA12
  ABKA04_009433 [XDG09818.1]
  ABKA04_000026 [XDG00411.1]
AA13+CBM20
  ABKA04_007285 [XDG07670.1]
AA14
  ABKA04_004288 [XDG04673.1]
AA16
  ABKA04_000931 [XDG01316.1]
AAnc
  ABKA04_004215 [XDG04600.1]
CBM13
  ABKA04_005127 [XDG05512.1]
  ABKA04_009331 [XDG09716.1]
CBM18+CBM18+CBM18+CE4
  ABKA04_010148 [XDG10533.1]
CBM18+GH16
  ABKA04_000127 [XDG00512.1]
CBM18+GH18
  ABKA04_001175 [XDG01560.1]
  ABKA04_007276 [XDG07661.1]
CBM21
  ABKA04_001098 [XDG01483.1]
CBM48
  ABKA04_003740 (fragment) [XDG04125.1]
CBM48+GH13
  ABKA04_002434 [XDG02819.1]
CBM50
  ABKA04_000994 [XDG01379.1]
  ABKA04_006054 [XDG06439.1]
  ABKA04_009223 [XDG09608.1]
CBM50+CBM50
  ABKA04_009992 [XDG10377.1]
  ABKA04_010208 [XDG10593.1]
CBM50+CBM50+CBM18+GH18
  ABKA04_003328 [XDG03713.1]
CBM50+CBM50+CBM50+CBM18+GH18
  ABKA04_004965 [XDG05350.1]
CBM50+CBM50+CBM50+CBM50
  ABKA04_002130 [XDG02515.1]
CBMnc
  ABKA04_001923 [XDG02308.1]
  ABKA04_001715 [XDG02100.1]